2494701.30 (emmamglass/ProbioticsAndWomensHealth): Caffeine metabolism
Organism: Enterobacter chengduensis
8 reactions and 1 gene.
The model file names no subsystems; reactions are grouped by the subsystem or pathway that their identifiers have in BiGG, VMH, KEGG or MetaCyc, so a group may be only a fragment of its pathway.
Gene identifiers with a prefix, such as asz:ASN_2329, appear to be sequence matches in KEGG and can belong to other species.

- 1-Methylxanthine + NADPH + O2 + H+ → Formaldehyde + H2O + NADP + XAN in the cytosol. rxn07760 (EC 1.13.12.-), encoded by asz:ASN_2329.
- Caffeine + NADPH + O2 + H+ → Theobromine + H2O + NADP + Formaldehyde in the cytosol. rxn07746 (EC 1.13.12.-), encoded by asz:ASN_2329.
- Theophylline + NADH + O2 + H+ → 3-Methylxanthine + H2O + NAD + Formaldehyde in the cytosol. rxn07763 (EC 1.13.12.-), encoded by asz:ASN_2329.
- NADH + O2 + H+ + Caffeine → H2O + NAD + Formaldehyde + Theobromine in the cytosol. rxn07745 (EC 1.13.12.-, 1.14.13.178), encoded by asz:ASN_2329.
- NADPH + O2 + H+ + Theophylline → H2O + NADP + Formaldehyde + 3-Methylxanthine in the cytosol. rxn07764 (EC 1.13.12.-), encoded by asz:ASN_2329.
- Paraxanthine + NADH + O2 + H+ → 7-Methylxanthine + H2O + NAD + Formaldehyde in the cytosol. rxn07747 (EC 1.13.12.-), encoded by asz:ASN_2329.
- NADH + O2 + H+ + 1-Methylxanthine → H2O + NAD + Formaldehyde + XAN in the cytosol. rxn07759 (EC 1.13.12.-), encoded by asz:ASN_2329.
- NADPH + O2 + H+ + Paraxanthine → H2O + NADP + Formaldehyde + 7-Methylxanthine in the cytosol. rxn07748 (EC 1.13.12.-), encoded by asz:ASN_2329.